AGORA2 Klebsiella michiganensis FDAARGOS 66: Vitamin B6 metabolism
Organism: Klebsiella michiganensis FDAARGOS 66
13 reactions and 14 genes.
Reactions are grouped by the subsystem they have in other AGORA2 strains.

1. Erythrose 4-phosphate dehydrogenase, EC 1.2.1.72
   D-Erythrose 4-phosphate + Water + Nicotinamide adenine dinucleotide ⇌ 4-Phospho-D-erythronate + 2 proton + Nicotinamide adenine dinucleotide - reduced  (cytoplasm)
   Genes: Klebsiella_michiganensis_FDAARGOS_66__.RAST.CDS.4704 or Klebsiella_michiganensis_FDAARGOS_66__.RAST.CDS.4368 or Klebsiella_michiganensis_FDAARGOS_66__.RAST.CDS.4740 or Klebsiella_michiganensis_FDAARGOS_66__.RAST.CDS.1083

2. Erythronate 4-phosphate (4per) dehydrogenase, EC 1.1.1.290
   4-Phospho-D-erythronate + Nicotinamide adenine dinucleotide ⇌ proton + Nicotinamide adenine dinucleotide - reduced + 2-Oxo-3-hydroxy-4-phosphobutanoate  (cytoplasm)
   Genes: Klebsiella_michiganensis_FDAARGOS_66__.RAST.CDS.6175

3. O-Phospho-4-hydroxy-L-threonine:2-oxoglutarate aminotransferase, EC 2.6.1.52
   L-glutamate + 2-Oxo-3-hydroxy-4-phosphobutanoate ⇌ 2-Oxoglutarate + O-Phospho-4-hydroxy-L-threonine  (cytoplasm)
   Genes: Klebsiella_michiganensis_FDAARGOS_66__.RAST.CDS.3971

4. 4-Hydroxy-L-threonine synthase, EC 4.2.3.1
   Water + O-Phospho-4-hydroxy-L-threonine → 4-Hydroxy-L-threonine + hydrogenphosphate  (cytoplasm)
   Genes: Klebsiella_michiganensis_FDAARGOS_66__.RAST.CDS.2743

5. NAD-dependent threonine 4-phosphate dehydrogenase, EC 1.1.1.262
   Nicotinamide adenine dinucleotide + O-Phospho-4-hydroxy-L-threonine ⇌ 2-Amino-3-oxo-4-phosphonooxybutyrate + proton + Nicotinamide adenine dinucleotide - reduced  (cytoplasm)
   Genes: Klebsiella_michiganensis_FDAARGOS_66__.RAST.CDS.2887 or Klebsiella_michiganensis_FDAARGOS_66__.RAST.CDS.2803 or Klebsiella_michiganensis_FDAARGOS_66__.RAST.CDS.4303

6. pyridoxine 5-phosphate synthase, EC 2.6.99.2
   3-Amino-2-oxopropyl phosphate + 1-deoxy-D-xylulose 5-phosphate → 2 Water + proton + Pyridoxine 5-phosphate + hydrogenphosphate  (cytoplasm)
   Genes: Klebsiella_michiganensis_FDAARGOS_66__.RAST.CDS.6392

7. Pyridoxine 5-Phosphate Oxidase, EC 1.4.3.5
   O2 + Pyridoxine 5-phosphate → Hydrogen peroxide + Pyridoxal 5-phosphate  (cytoplasm)
   Genes: Klebsiella_michiganensis_FDAARGOS_66__.RAST.CDS.5317

8. pyridoxine 5-phosphate oxidase (anaerboic, EC 1.4.3.5
   Nicotinamide adenine dinucleotide + Pyridoxine 5-phosphate → proton + Nicotinamide adenine dinucleotide - reduced + Pyridoxal 5-phosphate  (cytoplasm)

9. Pyridoxine biosynthesis glutamine amidotransferase, EC 2.4.2.-
   Glyceraldehyde 3-phosphate + L-glutamine + D-ribulose 5-phosphate(2-) → L-glutamate + 3 Water + proton + hydrogenphosphate + Pyridoxal 5-phosphate  (cytoplasm)

10. Pyridoxamine Kinase, EC 2.7.1.35
   ATP + Pyridoxamine → ADP + proton + Pyridoxamine 5-phosphate  (cytoplasm)
   Genes: Klebsiella_michiganensis_FDAARGOS_66__.RAST.CDS.6232 or Klebsiella_michiganensis_FDAARGOS_66__.RAST.CDS.5315

11. Pyridoxamine 5-Phosphate Oxidase, EC 1.4.3.5
   Water + O2 + Pyridoxamine 5-phosphate → Hydrogen peroxide + Ammonium + Pyridoxal 5-phosphate  (cytoplasm)
   Genes: Klebsiella_michiganensis_FDAARGOS_66__.RAST.CDS.5317

12. Pyridoxal Kinase, EC 2.7.1.35
   ATP + Pyridoxal → ADP + proton + Pyridoxal 5-phosphate  (cytoplasm)
   Genes: Klebsiella_michiganensis_FDAARGOS_66__.RAST.CDS.5315 or Klebsiella_michiganensis_FDAARGOS_66__.RAST.CDS.6232

13. Pyridoxine Kinase, EC 2.7.1.35
   ATP + Pyridoxine → ADP + proton + Pyridoxine 5-phosphate  (cytoplasm)
   Genes: Klebsiella_michiganensis_FDAARGOS_66__.RAST.CDS.5315 or Klebsiella_michiganensis_FDAARGOS_66__.RAST.CDS.6232